NAD Metabolism in Lentibacter algarum DSM 24677
Subsystem of EMBL GEMs Lentibacter algarum DSM 24677, a genome-scale metabolic model of Lentibacter algarum DSM 24677. It holds 5 reactions and 3 genes.
The model file names no subsystems; reactions are grouped by the subsystem or pathway that their identifiers have in BiGG, VMH, KEGG or MetaCyc, so a group may be only a fragment of its pathway.

reaction | equation | compartment | EC | gene rule | PMID
Nicotinate-mononucleotide adenylyltransferase | ATP + Deamino-NAD+ + L-Glutamine + H2O => AMP + L-Glutamate + H+ + NAD+ + Diphosphate | cytosol | 6.3.5.1 | DSM117340_RS10260 | -
Nicotinamide ribonucleotide phosphohydrolase | H2O + NMN => Phosphate + N Ribosylnicotinamide C11H15N2O5 | cytosol | 3.1.3.5 | soxB | -
Purine nucleoside phosphorylase | Phosphate + N Ribosylnicotinamide C11H15N2O5 <=> H+ + Nicotinamide + Alpha-D-Ribose 1-phosphate | cytosol | 2.4.2.1 | deoD | -
Nucleotide phosphatase | H+ + Nicotinate + Alpha-D-Ribose 1-phosphate => Phosphate + Nicotinate D-ribonucleoside | cytosol | 2.4.2.1 | - | -
Nicotinate D-ribonucleotide synthase (ATP) | ATP + Nicotinate D-ribonucleoside => ADP + H+ + Nicotinate D-ribonucleotide | cytosol | 2.7.1.173 | soxB | -